Sphingolipid de novo biosynthesis

Organism: Mus musculus
Source: Reactome R-MMU-1660661; GO: sphingolipid biosynthetic process (GO:0030148)

Inferred computationally, by protein orthology, from the curated human pathway; names of forms and residue numbers follow that pathway's proteins.

Evidence (PubMed): 12011104, 20919643

Part of: Sphingolipid metabolism

Steps, following the curated links (steps without a link are placed after those that make their inputs):

(1) SPTLC complexes transfer acyl-CoA onto serine
H+ [cytosol] + acyl-CoA [cytosol] + Ser [cytosol] -> CoA-SH [cytosol] + CO2 [cytosol] + 3-ketosphingoid [endoplasmic reticulum membrane]
Enzyme or catalyst: SPTLC complexes [endoplasmic reticulum membrane], serine C-palmitoyltransferase activity (EC 2.3.1.50)
Inhibitors (-): ORMDL1,2,3 [endoplasmic reticulum membrane]
Where:
  Ser = L-serine zwitterion
  CoA-SH = coenzyme A(4-)
  3-ketosphingoid = 3-dehydrosphingoid base(1+)
  SPTLC complexes = any of PXLP-K-SPTLC1:PXLP-K379-SPTLC2:SPTSS, PXLP-K-SPTLC1:PXLP-K371-SPTLC3:SPTSS
  PXLP-K-SPTLC1:PXLP-K379-SPTLC2:SPTSS = complex of PXLP-K379-SPTLC2, SPTSSA,SPTSSB, PXLP-K-SPTLC1
  PXLP-K379-SPTLC2: with N6-pyridoxal phosphate-L-lysine at 379
  SPTSSA,SPTSSB = any of SPTSSA, SPTSSB
  PXLP-K-SPTLC1: with N6-pyridoxal phosphate-L-lysine
  PXLP-K-SPTLC1:PXLP-K371-SPTLC3:SPTSS = complex of SPTSSA,SPTSSB, PXLP-K371-SPTLC3, PXLP-K-SPTLC1
  PXLP-K371-SPTLC3: with N6-pyridoxal phosphate-L-lysine at 371
  ORMDL1,2,3 = any of ORMDL1, ORMDL2, ORMDL3
Evidence (PubMed): 21315853, 17331073, 20212121, 22616865, 37003301, 17023427, 20182505, 10722674, 35654151, 9363775, 25947379, 19416851, 30193828
Leads to: step 2

(2) KDSR reduces 3-ketosphingoid
H+ [cytosol] + NADPH [cytosol] + 3-ketosphingoid [endoplasmic reticulum membrane] -> sphingoid [cytoplasm] + NADP+ [cytosol]
Enzyme or catalyst: KDSR [endoplasmic reticulum membrane], 3-dehydrosphinganine reductase activity (EC 1.1.1.102)
Evidence (PubMed): 28575652, 15328338
Leads to: step 3, step 7, step 8

(3) sphingoid + acyl-CoA => dihydroceramide + CoASH
acyl-CoA [cytosol] + sphingoid [cytoplasm] -> H+ [cytosol] + DHCE [endoplasmic reticulum membrane] + CoA-SH [cytosol]
Enzyme or catalyst: LASS proteins [endoplasmic reticulum membrane], sphingosine N-acyltransferase activity (EC 2.3.1.24)
Where:
  DHCE = dihydroceramide
  LASS proteins = any of CERS1, CERS2, CERS3, CERS4, CERS5, CERS6
Evidence (PubMed): 22248339, 26248326, 24782409, 23754960, 20502986, 16793762, 30953657, 36947340, 18165233, 16100120, 20919646
Leads to: step 4, step 6

(4) DEGS1 dehydrogenates dihydroceramide
2 H+ [cytosol] + 2 CYB5B:Fe2+ [endoplasmic reticulum membrane] + O2 [cytosol] + DHCE [endoplasmic reticulum membrane] -> 2 CYB5B:Fe3+ [endoplasmic reticulum membrane] + 2 H2O [cytosol] + (4E)-CERA [endoplasmic reticulum membrane]
Enzyme or catalyst: DEGS1 [endoplasmic reticulum membrane], sphingolipid delta-4 desaturase activity (EC 1.14.19.17)
Where:
  CYB5B:Fe2+ = complex of Fe2+, CYB5B
  CYB5B:Fe3+ = complex of CYB5B, Fe3+
  (4E)-CERA = (4E)-unsatiated ceramide
Evidence (PubMed): 9188692, 22200621, 11937514, 9355743, 9312549, 37195341, 37187315
Leads to: step 5
Leads on, in another pathway, to: ACER1 hydrolyzes ceramide (endoplasmic reticulum) (in Sphingolipid catabolism)

(5) SAMD8 transfers phosphatidyl from PE onto C16DH CER
PE [endoplasmic reticulum lumen] + C16DH CER [endoplasmic reticulum lumen] -> CPE [endoplasmic reticulum lumen] + DAG [endoplasmic reticulum membrane]
Enzyme or catalyst: SAMD8 trimer [endoplasmic reticulum membrane], ceramide phosphoethanolamine synthase activity (EC 2.7.8.48)
Where:
  PE = 1,2-diacyl-sn-glycero-3-phosphoethanolamine zwitterion
  C16DH CER = N-hexadecanoylsphinganine
  CPE = N-hexadecanoylsphinganine-1-phosphoethanolamine zwitterion
  DAG = 1,2-diacyl-sn-glycerol
  SAMD8 trimer = complex of 3 SAMD8
Evidence (PubMed): 19506037, 28120887, 31067435

(6) DEGS2 oxygenates dihydroceramide
H+ [cytosol] + CYB5B:Fe2+ [endoplasmic reticulum membrane] + O2 [cytosol] + DHCE [endoplasmic reticulum membrane] -> CYB5B:Fe3+ [endoplasmic reticulum membrane] + H2O [cytosol] + phytoceramide [endoplasmic reticulum membrane]
Enzyme or catalyst: DEGS2 [endoplasmic reticulum membrane], sphingolipid C4-monooxygenase activity (EC 1.14.18.5)
Evidence (PubMed): 15063729, 36907437
Leads on, in another pathway, to: ACER3 hydrolyzes phytoceramide (in Sphingolipid catabolism)

(7) SPHK1 phosphorylates sphingoid
ATP [cytosol] + SPG [cytosol] -> H+ [cytosol] + ADP [cytosol] + S1P [cytoplasm]
Enzyme or catalyst: SPHK1 [cytosol], lipid kinase activity
Where:
  SPG = sphingoid base(1+)
  S1P = sphingoid 1-phosphate(1-)
Evidence (PubMed): 23602659, 10802064, 24977491, 21864225, 33171624, 30591148, 10947957, 28415564
Follows, from another pathway: ACER1 hydrolyzes ceramide (endoplasmic reticulum) (in Sphingolipid catabolism); PLPP1,2,3 dephosphorylate cytosolic sphingosine-1-phosphate (in Sphingolipid catabolism)
Leads to: step 9, step 10
Leads on, in another pathway, to: PLPP1,2,3 dephosphorylate cytosolic sphingosine-1-phosphate (in Sphingolipid catabolism); SGPP1,2 dephosphorylate sphingoid-1-phosphates (in Sphingolipid catabolism); PXLP-SGPL1 cleaves sphingoid-1-phosphates (in Sphingolipid catabolism)

(8) SPHK2 phosphorylates sphingoid
ATP [cytosol] + SPG [cytosol] -> H+ [cytosol] + ADP [cytosol] + S1P [cytoplasm]
Enzyme or catalyst: SPHK2 [cytosol], lipid kinase activity
Inhibitors (-): SPHK2:SPHK2 inhibitors [cytosol]
Where:
  SPHK2:SPHK2 inhibitors = complex of SPHK2, SPHK2 inhibitors
  SPHK2 inhibitors = any of opaganib, ROMe, MP-A08, SLM6071469
  opaganib = opaganib [Guide to Pharmacology:6624]
  ROMe = ROMe [Guide to Pharmacology:6625]
  MP-A08 = MP-A08 [Guide to Pharmacology:10219]
  SLM6071469 = SLM6071469 [Guide to Pharmacology:10641]
Evidence (PubMed): 21864225, 10751414, 16118219, 28415564
Follows, from another pathway: ACER1 hydrolyzes ceramide (endoplasmic reticulum) (in Sphingolipid catabolism); PLPP1,2,3 dephosphorylate cytosolic sphingosine-1-phosphate (in Sphingolipid catabolism)
Leads to: step 9, step 10
Leads on, in another pathway, to: PLPP1,2,3 dephosphorylate cytosolic sphingosine-1-phosphate (in Sphingolipid catabolism); SGPP1,2 dephosphorylate sphingoid-1-phosphates (in Sphingolipid catabolism); PXLP-SGPL1 cleaves sphingoid-1-phosphates (in Sphingolipid catabolism)

(9) SPNS2,MFSD2B transport S1P from cytosol to extracellular region
S1P [cytoplasm] -> S1P [extracellular region]
Enzyme or catalyst: SPNS2,MFSD2B [plasma membrane], sphingolipid intramembrane carrier activity
Where:
  SPNS2,MFSD2B = any of SPNS2, Mfsd2b
Evidence (PubMed): 29563527, 37390971, 23180825, 37224812, 30655317
Leads on, in another pathway, to: PLPP1 dephosphorylates extracellular sphingosine-1-phosphate (in Sphingolipid catabolism); S1PR1 bind S1P (in Lysosphingolipid and LPA receptors)

(10) ABCC1,ABCG2 transport C18-S1P to extracellular region
H2O [cytosol] + ATP [cytosol] + C18-S1P [cytosol] -> H+ [cytosol] + C18-S1P [extracellular region] + ADP [cytosol] + Pi [cytosol]
Enzyme or catalyst: ABCC1,ABCG2 [plasma membrane], sphingolipid intramembrane carrier activity
Where:
  C18-S1P = sphingosine 1-phosphate(1-)
  ABCC1,ABCG2 = any of ABCC1, HC-ABCG2 (Abcg2)
  HC-ABCG2 (Abcg2): with L-cystine (cross-link) at 603
Evidence (PubMed): 20110355, 17050692, 19370318
Leads on, in another pathway, to: PLPP1 dephosphorylates extracellular sphingosine-1-phosphate (in Sphingolipid catabolism)

(11) SGMS1 transfers phosphocholine onto ceramide
PC + ceramide -> SPHM + DAG
Location: Golgi membrane
Enzyme or catalyst: SGMS1, sphingomyelin synthase activity (EC 2.7.8.27)
Where:
  PC = 1,2-diacyl-sn-glycero-3-phosphocholine
  ceramide = N-acylsphingoid
  SPHM = sphingomyelin
Evidence (PubMed): 14685263, 28742512, 4817756, 4339164, 17449912, 14976195

(12) SGMS2 transfers phosphocholine onto ceramide
PC + ceramide -> DAG + SPHM
Location: plasma membrane
Enzyme or catalyst: 2xPalmC-SGMS2, sphingomyelin synthase activity (EC 2.7.8.27)
Where:
  2xPalmC-SGMS2: with S-palmitoyl-L-cysteine at 343, S-palmitoyl-L-cysteine at 348
Evidence (PubMed): 14685263, 28742512, 4817756, 19233134, 4339164, 17449912, 17982138
Follows, from another pathway: SMPD2 and 3 hydrolyze sphingomyelin (plasma membrane) (in Glycosphingolipid catabolism); GBA2 hydrolyzes GlcCer (plasma membrane) (in Glycosphingolipid catabolism); ENPP7 hydrolyzes sphingomyelin (in Glycosphingolipid catabolism)
Leads on, in another pathway, to: ENPP7 hydrolyzes sphingomyelin (in Glycosphingolipid catabolism); SMPD2 and 3 hydrolyze sphingomyelin (plasma membrane) (in Glycosphingolipid catabolism)

(13) SPHK2 binds SPHK2 inhibitors
SPHK2 + SPHK2 inhibitors -> SPHK2:SPHK2 inhibitors
Location: cytosol
Evidence (PubMed): 25788259, 22970244, 21620961, 31895563, 31783527, 20061445

(14) FA2H hydroxylates 1,2-saturated fatty acids
2 H+ [cytosol] + 2 CYB5B:Fe2+ [endoplasmic reticulum membrane] + O2 [cytosol] + 2-saturated fatty acid [cytosol] -> 2 CYB5B:Fe3+ [endoplasmic reticulum membrane] + H2O [cytosol] + 2-OH FA [cytosol]
Enzyme or catalyst: FA2H [endoplasmic reticulum membrane], fatty acid 2-hydroxylase activity
Where:
  2-saturated fatty acid = 2-saturated fatty acid anion
  2-OH FA = (2R)-2-hydroxy fatty acid anion
Evidence (PubMed): 15337768, 17355976, 22517924, 36902339, 20026285

Members (28): Abcc1, Abcg2, Cers1, Cers2, Cers3, Cers4, Cers5, Cers6, Cyb5b, Degs1, Degs2, Fa2h, Kdsr, Mfsd2b, Ormdl1, Ormdl2, Ormdl3, Samd8, Sgms1, Sgms2, Sphk1, Sphk2, Spns2, Sptlc1, Sptlc2, Sptlc3, Sptssa, Sptssb